One subsystem of Aeromonas_bestiarum_S14_bc14__testmultiplegenomes_RAST_fbamodel_SEED_model (TheMEMOLab/SalmonMicrobialGenomeAtlas_SMGA), a genome-scale metabolic model of Aeromonas bestiarum: 35 reactions and 24 genes.
The model file names no subsystems; reactions are grouped by the subsystem or pathway that their identifiers have in BiGG, VMH, KEGG or MetaCyc, so a group may be only a fragment of its pathway.

- (R)-3-Hydroxyoctanoyl-[acyl-carrier protein] <-> H2O + (2E)-Octenoyl-[acp] in the cytosol_0. (3R)-3-Hydroxybutanoyl-[acyl-carrier-protein] hydro-lyase (EC 2.3.1.85, 2.3.1.86, 4.2.1.58), encoded by Aeromonas_bestiarum_S14_bc14__testmultiplegenomes.RAST.CDS.1770 or Aeromonas_bestiarum_S14_bc14__testmultiplegenomes.RAST.CDS.2873.
- NADH + H+ + (2E)-Octenoyl-[acp] -> NAD + Octanoyl-ACP in the cytosol_0. Octanoyl acyl carrier protein malonyl CoA C acyltransferasedecarboxylating oxoacyl and enoyl reducing (EC 1.3.1.9, 2.3.1.86), encoded by Aeromonas_bestiarum_S14_bc14__testmultiplegenomes.RAST.CDS.3289 or Aeromonas_bestiarum_S14_bc14__testmultiplegenomes.RAST.CDS.625.
- Octanoyl-ACP + Malonyl-acyl-carrierprotein- -> CO2 + 3-oxodecanoyl-acp + ACP in the cytosol_0. Octanoyl acyl carrier protein malonyl acyl carrier protein C acyltransferase decarboxylating (EC 2.3.1.179, 2.3.1.180, 2.3.1.41), encoded by Aeromonas_bestiarum_S14_bc14__testmultiplegenomes.RAST.CDS.3104 or Aeromonas_bestiarum_S14_bc14__testmultiplegenomes.RAST.CDS.2842 or Aeromonas_bestiarum_S14_bc14__testmultiplegenomes.RAST.CDS.4114 or Aeromonas_bestiarum_S14_bc14__testmultiplegenomes.RAST.CDS.4128.
- NADP + (R)-3-Hydroxydecanoyl-[acyl-carrier protein] <-> NADPH + H+ + 3-oxodecanoyl-acp in the cytosol_0. (3R)-3-Hydroxydecanoyl-[acyl-carrier-protein]:NADP+ oxidoreductase (EC 1.1.1.100, 2.3.1.85, 2.3.1.86), encoded by Aeromonas_bestiarum_S14_bc14__testmultiplegenomes.RAST.CDS.4112 or Aeromonas_bestiarum_S14_bc14__testmultiplegenomes.RAST.CDS.2840.
- CoA + H+ + hexadecanoyl-acp <-> Palmitoyl-CoA + ACP in the cytosol_0. Acyl carrier protein acetyltransferase, encoded by Aeromonas_bestiarum_S14_bc14__testmultiplegenomes.RAST.CDS.2839.
- H+ + Malonyl-CoA + ACP <-> CoA + Malonyl-acyl-carrierprotein- in the cytosol_0. Malonyl CoA acyl carrier protein S malonyltransferase (EC 2.3.1.39, 2.3.1.85, 2.3.1.86), encoded by (Aeromonas_bestiarum_S14_bc14__testmultiplegenomes.RAST.CDS.4126 or Aeromonas_bestiarum_S14_bc14__testmultiplegenomes.RAST.CDS.4125 or Aeromonas_bestiarum_S14_bc14__testmultiplegenomes.RAST.CDS.2841) or Aeromonas_bestiarum_S14_bc14__testmultiplegenomes.RAST.CDS.2839.
- Butyryl-ACP + Malonyl-acyl-carrierprotein- -> CO2 + 3-Oxohexanoyl-[acp] + ACP in the cytosol_0. butyryl acyl carrier protein malonyl acyl carrier protein C acyltransferase decarboxylating (EC 2.3.1.179, 2.3.1.180, 2.3.1.41), encoded by Aeromonas_bestiarum_S14_bc14__testmultiplegenomes.RAST.CDS.3104 or Aeromonas_bestiarum_S14_bc14__testmultiplegenomes.RAST.CDS.4111 or Aeromonas_bestiarum_S14_bc14__testmultiplegenomes.RAST.CDS.2842 or Aeromonas_bestiarum_S14_bc14__testmultiplegenomes.RAST.CDS.4114 or Aeromonas_bestiarum_S14_bc14__testmultiplegenomes.RAST.CDS.4128.
- NADP + D-3-Hydroxyhexanoyl-[acp] <-> NADPH + 3-Oxohexanoyl-[acp] in the cytosol_0. (3R)-3-Hydroxyhexanoyl-[acyl-carrier-protein]:NADP+ oxidoreductase (EC 1.1.1.100, 2.3.1.85, 2.3.1.86), encoded by Aeromonas_bestiarum_S14_bc14__testmultiplegenomes.RAST.CDS.4112 or Aeromonas_bestiarum_S14_bc14__testmultiplegenomes.RAST.CDS.2840.
- Acetyl-CoA + ACP <-> CoA + Acetyl-ACP in the cytosol_0. acetyl-CoA:[acyl-carrier-protein] S-acetyltransferase (EC 2.3.1.179, 2.3.1.180, 2.3.1.38), encoded by Aeromonas_bestiarum_S14_bc14__testmultiplegenomes.RAST.CDS.2841 or Aeromonas_bestiarum_S14_bc14__testmultiplegenomes.RAST.CDS.4125 or Aeromonas_bestiarum_S14_bc14__testmultiplegenomes.RAST.CDS.4126.
- Malonyl-acyl-carrierprotein- + Acetyl-ACP -> CO2 + Acetoacetyl-ACP + ACP in the cytosol_0. Acyl acyl carrier protein malonyl acyl carrier protein C acyltransferase decarboxylating (EC 2.3.1.179, 2.3.1.180, 2.3.1.41), encoded by Aeromonas_bestiarum_S14_bc14__testmultiplegenomes.RAST.CDS.3104 or Aeromonas_bestiarum_S14_bc14__testmultiplegenomes.RAST.CDS.4111 or Aeromonas_bestiarum_S14_bc14__testmultiplegenomes.RAST.CDS.2842 or Aeromonas_bestiarum_S14_bc14__testmultiplegenomes.RAST.CDS.4114 or Aeromonas_bestiarum_S14_bc14__testmultiplegenomes.RAST.CDS.4128.
- NADP + (R)-3-Hydroxybutanoyl-[acyl-carrier protein] <-> NADPH + Acetoacetyl-ACP in the cytosol_0. (3R)-3-Hydroxybutanoyl-[acyl-carrier protein]:NADP+ oxidoreductase (EC 1.1.1.100, 2.3.1.85, 2.3.1.86), encoded by Aeromonas_bestiarum_S14_bc14__testmultiplegenomes.RAST.CDS.4112 or Aeromonas_bestiarum_S14_bc14__testmultiplegenomes.RAST.CDS.2840.
- H+ + Hexanoyl-ACP + Malonyl-acyl-carrierprotein- -> CO2 + 3-oxooctanoyl-acp + ACP in the cytosol_0. hexanoyl acyl carrier protein malonyl acyl carrier protein C acyltransferase decarboxylating (EC 2.3.1.179, 2.3.1.180, 2.3.1.41), encoded by Aeromonas_bestiarum_S14_bc14__testmultiplegenomes.RAST.CDS.3104 or Aeromonas_bestiarum_S14_bc14__testmultiplegenomes.RAST.CDS.4111 or Aeromonas_bestiarum_S14_bc14__testmultiplegenomes.RAST.CDS.2842 or Aeromonas_bestiarum_S14_bc14__testmultiplegenomes.RAST.CDS.4114 or Aeromonas_bestiarum_S14_bc14__testmultiplegenomes.RAST.CDS.4128.
- NADP + (R)-3-Hydroxyoctanoyl-[acyl-carrier protein] <-> NADPH + H+ + 3-oxooctanoyl-acp in the cytosol_0. (3R)-3-Hydroxyoctanoyl-[acyl-carrier-protein]:NADP+ oxidoreductase (EC 1.1.1.100, 2.3.1.85, 2.3.1.86), encoded by Aeromonas_bestiarum_S14_bc14__testmultiplegenomes.RAST.CDS.4112 or Aeromonas_bestiarum_S14_bc14__testmultiplegenomes.RAST.CDS.2840.
- Acetyl-CoA + Malonyl-acyl-carrierprotein- -> CoA + CO2 + Acetoacetyl-ACP in the cytosol_0. FabH (EC 2.3.1.180), encoded by Aeromonas_bestiarum_S14_bc14__testmultiplegenomes.RAST.CDS.2838 or Aeromonas_bestiarum_S14_bc14__testmultiplegenomes.RAST.CDS.1634.
- Decanoyl-ACP + Malonyl-acyl-carrierprotein- -> CO2 + 3-oxododecanoyl-acp + ACP in the cytosol_0. Decanoyl acyl carrier protein malonyl acyl carrier protein C acyltransferase decarboxylating (EC 2.3.1.179, 2.3.1.180, 2.3.1.41), encoded by Aeromonas_bestiarum_S14_bc14__testmultiplegenomes.RAST.CDS.3104 or Aeromonas_bestiarum_S14_bc14__testmultiplegenomes.RAST.CDS.2842 or Aeromonas_bestiarum_S14_bc14__testmultiplegenomes.RAST.CDS.4114 or Aeromonas_bestiarum_S14_bc14__testmultiplegenomes.RAST.CDS.4128.
- NADP + D-3-Hydroxydodecanoyl-[acp] <-> NADPH + 3-oxododecanoyl-acp in the cytosol_0. (3R)-3-Hydroxydodecanoyl-[acyl-carrier-protein]:NADP+ oxidoreductase (EC 1.1.1.100, 2.3.1.85, 2.3.1.86), encoded by Aeromonas_bestiarum_S14_bc14__testmultiplegenomes.RAST.CDS.2840.
- Dodecanoyl-ACP + Malonyl-acyl-carrierprotein- -> CO2 + 3-oxotetradecanoyl-acp + ACP in the cytosol_0. dodecanoyl acyl carrier protein malonyl acyl carrier protein C acyltransferase decarboxylating (EC 2.3.1.179, 2.3.1.180, 2.3.1.41), encoded by Aeromonas_bestiarum_S14_bc14__testmultiplegenomes.RAST.CDS.3104 or Aeromonas_bestiarum_S14_bc14__testmultiplegenomes.RAST.CDS.2842 or Aeromonas_bestiarum_S14_bc14__testmultiplegenomes.RAST.CDS.4114 or Aeromonas_bestiarum_S14_bc14__testmultiplegenomes.RAST.CDS.4128.
- NADP + HMA <-> NADPH + 3-oxotetradecanoyl-acp in the cytosol_0. 3R 3 Hydroxytetradecanoyl acyl carrier protein NADP plus oxidoreductase (EC 1.1.1.100, 2.3.1.85, 2.3.1.86), encoded by Aeromonas_bestiarum_S14_bc14__testmultiplegenomes.RAST.CDS.2840.
- Myristoyl-ACP + Malonyl-acyl-carrierprotein- -> CO2 + 3-oxohexadecanoyl-acp + ACP in the cytosol_0. Tetradecanoyl acyl carrier protein malonyl acyl carrier protein C acyltransferase decarboxylating (EC 2.3.1.179, 2.3.1.180, 2.3.1.41), encoded by Aeromonas_bestiarum_S14_bc14__testmultiplegenomes.RAST.CDS.3104 or Aeromonas_bestiarum_S14_bc14__testmultiplegenomes.RAST.CDS.4111 or Aeromonas_bestiarum_S14_bc14__testmultiplegenomes.RAST.CDS.2842 or Aeromonas_bestiarum_S14_bc14__testmultiplegenomes.RAST.CDS.4114 or Aeromonas_bestiarum_S14_bc14__testmultiplegenomes.RAST.CDS.4128.
- NADP + R-3-hydroxypalmitoyl-acyl-carrierprotein- <-> NADPH + 3-oxohexadecanoyl-acp in the cytosol_0. (3R)-3-Hydroxypalmitoyl-[acyl-carrier-protein]:NADP+ oxidoreductase (EC 1.1.1.100, 2.3.1.85, 2.3.1.86), encoded by Aeromonas_bestiarum_S14_bc14__testmultiplegenomes.RAST.CDS.4112 or Aeromonas_bestiarum_S14_bc14__testmultiplegenomes.RAST.CDS.2840.
- (R)-3-Hydroxybutanoyl-[acyl-carrier protein] <-> H2O + But-2-enoyl-[acyl-carrier protein] in the cytosol_0. (3R)-3-Hydroxybutanoyl-[acyl-carrier-protein] hydro-lyase (EC 4.2.1.58), encoded by Aeromonas_bestiarum_S14_bc14__testmultiplegenomes.RAST.CDS.1770 or Aeromonas_bestiarum_S14_bc14__testmultiplegenomes.RAST.CDS.2873.
- NADH + 2 H+ + But-2-enoyl-[acyl-carrier protein] -> NAD + Butyryl-ACP in the cytosol_0. Butyryl acyl carrier protein malonyl CoA C acyltransferasedecarboxylating oxoacyl and enoyl reducing (EC 1.3.1.9, 2.3.1.86), encoded by Aeromonas_bestiarum_S14_bc14__testmultiplegenomes.RAST.CDS.625 or Aeromonas_bestiarum_S14_bc14__testmultiplegenomes.RAST.CDS.3289.
- HMA <-> H2O + (2E)-Tetradecenoyl-[acp] in the cytosol_0. (3R)-3-Hydroxypalmitoyl-[acyl-carrier-protein] hydro-lyase (EC 2.3.1.85, 2.3.1.86, 4.2.1.59), encoded by Aeromonas_bestiarum_S14_bc14__testmultiplegenomes.RAST.CDS.2873.
- NADH + 2 H+ + (2E)-Tetradecenoyl-[acp] -> NAD + Myristoyl-ACP in the cytosol_0. Tetradecanoyl acyl carrier protein malonyl CoA C acyltransferasedecarboxylating oxoacyl and enoyl reducing (EC 1.3.1.9, 2.3.1.86), encoded by Aeromonas_bestiarum_S14_bc14__testmultiplegenomes.RAST.CDS.3289 or Aeromonas_bestiarum_S14_bc14__testmultiplegenomes.RAST.CDS.625.
- D-3-Hydroxyhexanoyl-[acp] <-> H2O + (2E)-Hexenoyl-[acp] in the cytosol_0. (3R)-3-Hydroxybutanoyl-[acyl-carrier-protein] hydro-lyase (EC 2.3.1.85, 2.3.1.86, 4.2.1.58), encoded by Aeromonas_bestiarum_S14_bc14__testmultiplegenomes.RAST.CDS.1770 or Aeromonas_bestiarum_S14_bc14__testmultiplegenomes.RAST.CDS.2873.
- NADH + H+ + (2E)-Hexenoyl-[acp] -> NAD + Hexanoyl-ACP in the cytosol_0. Hexanoyl acyl carrier protein malonyl CoA C acyltransferasedecarboxylating oxoacyl and enoyl reducing (EC 1.3.1.9, 2.3.1.86), encoded by Aeromonas_bestiarum_S14_bc14__testmultiplegenomes.RAST.CDS.3289 or Aeromonas_bestiarum_S14_bc14__testmultiplegenomes.RAST.CDS.625.
- ATP + CoA + Palmitate -> PPi + AMP + H+ + Palmitoyl-CoA in the cytosol_0. Palmitate:CoA ligase (AMP-forming) (EC 6.2.1.3), encoded by Aeromonas_bestiarum_S14_bc14__testmultiplegenomes.RAST.CDS.1473 or Aeromonas_bestiarum_S14_bc14__testmultiplegenomes.RAST.CDS.2791 or Aeromonas_bestiarum_S14_bc14__testmultiplegenomes.RAST.CDS.3133 or Aeromonas_bestiarum_S14_bc14__testmultiplegenomes.RAST.CDS.3949 or Aeromonas_bestiarum_S14_bc14__testmultiplegenomes.RAST.CDS.1253.
- D-3-Hydroxydodecanoyl-[acp] <-> H2O + (2E)-Dodecenoyl-[acp] in the cytosol_0. (3R)-3-Hydroxybutanoyl-[acyl-carrier-protein] hydro-lyase (EC 2.3.1.85, 2.3.1.86, 4.2.1.58), encoded by Aeromonas_bestiarum_S14_bc14__testmultiplegenomes.RAST.CDS.1770 or Aeromonas_bestiarum_S14_bc14__testmultiplegenomes.RAST.CDS.2873.
- NADH + 2 H+ + (2E)-Dodecenoyl-[acp] -> NAD + Dodecanoyl-ACP in the cytosol_0. Dodecanoyl acyl carrier protein malonyl CoA C acyltransferasedecarboxylating oxoacyl and enoyl reducing (EC 1.3.1.9, 2.3.1.86), encoded by Aeromonas_bestiarum_S14_bc14__testmultiplegenomes.RAST.CDS.3289 or Aeromonas_bestiarum_S14_bc14__testmultiplegenomes.RAST.CDS.625.
- ATP + Acetyl-CoA + H2CO3 -> ADP + Phosphate + H+ + Malonyl-CoA in the cytosol_0. Acetyl-CoA:carbon-dioxide ligase (ADP-forming) (EC 6.4.1.2), encoded by Aeromonas_bestiarum_S14_bc14__testmultiplegenomes.RAST.CDS.1775 or Aeromonas_bestiarum_S14_bc14__testmultiplegenomes.RAST.CDS.3338.
- R-3-hydroxypalmitoyl-acyl-carrierprotein- <-> H2O + (2E)-Hexadecenoyl-[acp] in the cytosol_0. (3R)-3-Hydroxypalmitoyl-[acyl-carrier-protein] hydro-lyase (EC 2.3.1.85, 2.3.1.86, 4.2.1.61), encoded by Aeromonas_bestiarum_S14_bc14__testmultiplegenomes.RAST.CDS.1770 or Aeromonas_bestiarum_S14_bc14__testmultiplegenomes.RAST.CDS.2873.
- NADH + H+ + (2E)-Hexadecenoyl-[acp] -> NAD + hexadecanoyl-acp in the cytosol_0. Hexadecanoyl acyl carrier protein malonyl CoA C acyltransferasedecarboxylating oxoacyl and enoyl reducing (EC 1.3.1.9, 2.3.1.86), encoded by Aeromonas_bestiarum_S14_bc14__testmultiplegenomes.RAST.CDS.625 or Aeromonas_bestiarum_S14_bc14__testmultiplegenomes.RAST.CDS.3289.
- (R)-3-Hydroxydecanoyl-[acyl-carrier protein] <-> H2O + H+ + (2E)-Decenoyl-[acp] in the cytosol_0. (3R)-3-Hydroxybutanoyl-[acyl-carrier-protein] hydro-lyase (EC 2.3.1.85, 2.3.1.86, 4.2.1.58), encoded by Aeromonas_bestiarum_S14_bc14__testmultiplegenomes.RAST.CDS.2873.
- NADH + 2 H+ + (2E)-Decenoyl-[acp] -> NAD + Decanoyl-ACP in the cytosol_0. Decanoyl acyl carrier protein malonyl CoA C acyltransferasedecarboxylating oxoacyl and enoyl reducing (EC 1.3.1.9, 2.3.1.86), encoded by Aeromonas_bestiarum_S14_bc14__testmultiplegenomes.RAST.CDS.3289 or Aeromonas_bestiarum_S14_bc14__testmultiplegenomes.RAST.CDS.625.
- (2E)-Decenoyl-[acp] <-> cis-3-Decenoyl-[acyl-carrier protein] in the cytosol_0. decenoyl-[acyl-carrier-protein] delta2-trans-delta3-cis-isomerase (EC 5.3.3.14), encoded by Aeromonas_bestiarum_S14_bc14__testmultiplegenomes.RAST.CDS.2873 or Aeromonas_bestiarum_S14_bc14__testmultiplegenomes.RAST.CDS.2873.

Subsystem: Fatty acid biosynthesis